Organism: Mus musculus
Source: Rat Genome Database disease ontology annotations
Evidence codes: ISO sequence orthology

Genes annotated directly (4):
- Cftr (CF transmembrane conductance regulator): ISO from ClinVar PMID:10639207
- Nts (neurotensin): ISO PMID:7721997
- Cdkn1a (cyclin dependent kinase inhibitor 1A): ISO PMID:10451498
- Gabrg2 (gamma-aminobutyric acid type A receptor, subunit gamma 2): ISO from ClinVar PMID:25741868

Disease: Hypovolemia
An abnormally low volume of blood circulating through the body. It may result in hypovolemic shock (see SHOCK).
Identifier: DOID:9000332
Synonyms: Hypovolemias; Hypovolemic; Hypovolemics
Parent terms: is a Pathologic Processes
